Cholesterol biosynthesis in Trypanosoma conorhini

Class: Steroid biosynthesis. Proteins placed by automatic annotation (unreviewed entries).

Member: diphosphomevalonate decarboxylase (EC 4.1.1.33). Genes: Tco025E_01169 (A0A422Q939)
  (R)-5-diphosphomevalonate + ATP = isopentenyl diphosphate + ADP + CO2 + phosphate [RHEA:23732]
